A KEGG organism pathway
Organism: Phaeodactylum tricornutum (Eukaryotes > Protists > Stramenopiles > Diatoms)
Derived from the reference map by orthology, which does not show that the pathway is active here.

Reaction sequence 1 (genes listed for only part of it)
Step 1: Dolichyl phosphate => N-Acetyl-D-glucosaminyldiphosphodolichol. UDP-N-acetyl-alpha-D-glucosamine + Dolichyl phosphate <=> UMP + N-Acetyl-D-glucosaminyldiphosphodolichol (R05969, EC 2.7.8.15). Catalysed by UDP-N-acetylglucosamine--dolichyl-phosphate N-acetylglucosaminephosphotransferase: PHATRDRAFT_9724.
Step 2: N-Acetyl-D-glucosaminyldiphosphodolichol => N,N'-Chitobiosyldiphosphodolichol. UDP-N-acetyl-D-glucosamine + N-Acetyl-D-glucosaminyldiphosphodolichol <=> UDP + N,N'-Chitobiosyldiphosphodolichol (R05970, EC 2.4.1.141). Catalysed by beta-1,4-N-acetylglucosaminyltransferase: PHATRDRAFT_9427; beta-1,4-N-acetylglucosaminyltransferase: PHATRDRAFT_14444.
Step 3: N,N'-Chitobiosyldiphosphodolichol => (GlcNAc)2 (Man)1 (PP-Dol)1. GDP-D-mannose + N,N'-Chitobiosyldiphosphodolichol <=> GDP + G00003 (R05972, EC 2.4.1.142). Catalysed by beta-1,4-mannosyltransferase: PHATRDRAFT_14002.
Step 4: (GlcNAc)2 (Man)1 (PP-Dol)1 => (GlcNAc)2 (Man)2 (PP-Dol)1. GDP-D-mannose + G00003 <=> GDP + G00004 (R05973, EC 2.4.1.132). Catalysed by alpha-1,3/alpha-1,6-mannosyltransferase: PHATRDRAFT_22554.
Step 5: (GlcNAc)2 (Man)2 (PP-Dol)1 => (GlcNAc)2 (Man)3 (PP-Dol)1. GDP-D-mannose + G00004 <=> GDP + G00005 (R06238, EC 2.4.1.257). Catalysed by alpha-1,3/alpha-1,6-mannosyltransferase: PHATRDRAFT_22554.
Step 6: (GlcNAc)2 (Man)3 (PP-Dol)1 => (GlcNAc)2 (Man)4 (PP-Dol)1. G00005 + GDP-D-mannose <=> G10526 + GDP (R06127, EC 2.4.1.131). Catalysed by alpha-1,2-mannosyltransferase: PHATR_54621.
Step 7: (GlcNAc)2 (Man)4 (PP-Dol)1 => (GlcNAc)2 (Man)5 (PP-Dol)1. G10526 + GDP-D-mannose <=> G00006 + GDP (R06128, EC 2.4.1.131). Catalysed by alpha-1,2-mannosyltransferase: PHATR_54621.
Step 8: (GlcNAc)2 (Man)5 (PP-Dol)1 => (GlcNAc)2 (Man)6 (PP-Dol)1. Dolichyl phosphate D-mannose + G00006 <=> Dolichyl phosphate + G10595 (R06258, EC 2.4.1.258). Catalysed by alpha-1,3-mannosyltransferase: PHATRDRAFT_10976.
Step 9: (GlcNAc)2 (Man)6 (PP-Dol)1 => (GlcNAc)2 (Man)7 (PP-Dol)1. Dolichyl phosphate D-mannose + G10595 <=> Dolichyl phosphate + G10596 (R06259, EC 2.4.1.259). Catalysed by alpha-1,2-mannosyltransferase: PHATRDRAFT_44574.
Step 10: (GlcNAc)2 (Man)7 (PP-Dol)1 => (GlcNAc)2 (Man)8 (PP-Dol)1. Dolichyl phosphate D-mannose + G10596 <=> Dolichyl phosphate + G10597 (R06260, EC 2.4.1.260). Catalysed by alpha-1,6-mannosyltransferase: PHATRDRAFT_44425.
Step 11: (GlcNAc)2 (Man)8 (PP-Dol)1 => (GlcNAc)2 (Man)9 (PP-Dol)1. Dolichyl phosphate D-mannose + G10597 <=> Dolichyl phosphate + G00007 (R06261, EC 2.4.1.261). Catalysed by alpha-1,2-mannosyltransferase: PHATRDRAFT_44574.
Step 12: From the substrate of step 1: Dolichyl phosphate => Dolichyl beta-D-glucosyl phosphate. UDP-glucose + Dolichyl phosphate <=> UDP + Dolichyl beta-D-glucosyl phosphate (R01005, EC 2.4.1.117). Catalysed by dolichyl-phosphate beta-glucosyltransferase: PHATRDRAFT_34317, PHATRDRAFT_45980.
Step 13: Dolichyl beta-D-glucosyl phosphate + (GlcNAc)2 (Man)9 (PP-Dol)1 => (Glc)1 (GlcNAc)2 (Man)9 (PP-Dol)1. Dolichyl D-glucosyl phosphate + G00007 <=> Dolichyl phosphate + G10598 (R06262, EC 2.4.1.267). Catalysed by alpha-1,3-glucosyltransferase: PHATR_44117.
Step 14: (Glc)1 (GlcNAc)2 (Man)9 (PP-Dol)1 => (Glc)2 (GlcNAc)2 (Man)9 (PP-Dol)1. Dolichyl D-glucosyl phosphate + G10598 <=> Dolichyl phosphate + G10599 (R06263, EC 2.4.1.265). Catalysed by alpha-1,3-glucosyltransferase: PHATRDRAFT_44905.
Step 15: (Glc)2 (GlcNAc)2 (Man)9 (PP-Dol)1 => (Glc)3 (GlcNAc)2 (Man)9 (PP-Dol)1. Reaction R06264. No gene is listed for this step.

Reaction sequence 2 (genes listed for only part of it)
Step 1: (Glc)3 (GlcNAc)2 (Man)9 (Asn)1 => (Glc)2 (GlcNAc)2 (Man)9 (Asn)1. Reaction R05979. No gene is listed for this step.
Step 2: (Glc)2 (GlcNAc)2 (Man)9 (Asn)1 => (Glc)1 (GlcNAc)2 (Man)9 (Asn)1. H2O + G00171 <=> D-Glucose + G00010 (R05980, EC 3.2.1.207). Catalysed by mannosyl-oligosaccharide alpha-1,3-glucosidase: PHATRDRAFT_50836.
Step 3: (Glc)1 (GlcNAc)2 (Man)9 (Asn)1 => (GlcNAc)2 (Man)9 (Asn)1. H2O + G00010 <=> D-Glucose + G00011 (R05981, EC 3.2.1.207). Catalysed by mannosyl-oligosaccharide alpha-1,3-glucosidase: PHATRDRAFT_50836.
Step 4: (GlcNAc)2 (Man)9 (Asn)1 => (GlcNAc)2 (Man)8 (Asn)1. Reaction R06722. No gene is listed for this step.
Step 5: (GlcNAc)2 (Man)8 (Asn)1 => (GlcNAc)2 (Man)5 (Asn)1. G10694 + 3 H2O <=> G00012 + 3 D-Mannose (R12479, EC 3.2.1.113). Catalysed by mannosyl-oligosaccharide alpha-1,2-mannosidase: PHATRDRAFT_bd36.

Further reactions
- (Glc)3 (GlcNAc)2 (Man)9 (PP-Dol)1 + Protein asparagine => Dolichyl diphosphate + (Glc)3 (GlcNAc)2 (Man)9 (Asn)1. Protein asparagine + G00008 <=> Dolichyl diphosphate + G00009 (R05976, EC 2.4.99.18). Catalysed by dolichyl-diphosphooligosaccharide---protein glycosyltransferase: PHATRDRAFT_55197, PHATRDRAFT_55198.
- Dolichol => Dolichyl phosphate. CTP + Dolichol <=> CDP + Dolichyl phosphate (R01018, EC 2.7.1.108). Catalysed by dolichol kinase: PHATRDRAFT_48523.
- GDP-mannose + Dolichyl phosphate => Dolichyl phosphate D-mannose. GDP-mannose + Dolichyl phosphate <=> GDP + Dolichyl phosphate D-mannose (R01009, EC 2.4.1.83). Catalysed by dolichol-phosphate mannosyltransferase: DPM1 (PHATRDRAFT_19705).
- (GlcNAc)2 (Man)5 (Asn)1 => (GlcNAc)3 (Man)5 (Asn)1. UDP-N-acetyl-D-glucosamine + G00012 <=> UDP + G00013 (R05983, EC 2.4.1.101). Catalysed by alpha-1,3-mannosyl-glycoprotein beta-1,2-N-acetylglucosaminyltransferase: PHATRDRAFT_54844.

Interactions and regulation (reference wiring, genes placed by orthology)
- PHATRDRAFT_bd36 [MAN1A_C] is linked to PHATRDRAFT_54844 [MGAT1] (relation type not given).

The pathway described above: N-Glycan biosynthesis - Phaeodactylum tricornutum
KEGG pathway pti00510
Class: Metabolism > Glycan biosynthesis and metabolism
